baicalein degradation (hydrogen peroxide detoxification)

Organism: Manihot esculenta
Source: CassavaCyc table of unknown date (computationally predicted pathway/genome database)

Identifier: PWY-7214
Pathway class: Phenylpropanoid Derivative Degradation; Reactive Oxygen Species Degradation
Linked pathways: baicalin -> baicalein metabolism
Expected taxonomic range: Viridiplantae
Expected taxonomic range: Viridiplantae
References: PMID 12232215, 2152793, 20870416, 8593473, 10858442, 9575222, 10473572, 2643477

Summary (from the reference record of this pathway):
The degradation of baicalein, a main flavone found in the genus Scutellaria, is part of a novel and rapid detoxification process of hydrogen peroxide generated in oxidative bursts. Oxidative bursts are caused by mechanical damage or pathogen attacks and constitute a first response in plant defense [PMID 12232215]. Reactive oxygen species (ROS) are known to inhibit spore germination of fungal pathogens and are generally recognized for lowering pathogen viability. However, if not maintained at a non-lethal level hydrogen peroxide may cause irreparable oxidative damage to its host. Except for the hypersensitive response, which causes the death of host cells and creates a barrier against pathogens [PMID 2152793], plants need to keep a low level of ROS through the enzymatic action of peroxidases and catalases [PMID 20870416]. The first step in the pathway is the deglucuronidation of baicalin to baicalein catalyzed by the baicalin β-D-glucuronidase (baicalinase) (see baicalein metabolism), [PMID 8593473], [PMID 10858442]. This reaction produces baicalein which is an potent antifungal and antiviral agent. In addition baicalein is, besides luteolin, also the only substrate for anionic cell-wall associated peroxidases which catalyze its oxidation to 6,7-dehydrobaicalein. Three baicalein specific peroxidases have been cloned and characterized to date [PMID 9575222] [PMID 10473572]. Peroxidase 1 is special in a sense that, upon stress, it not only acts as an enzyme but also as an structural protein that covalently cross-links with lignincellulose and in doing so reinforces the stability of the cell wall. In the presence of hydrogen peroxide peroxidase 1 becomes insoluble, hence, acts like defense-related structural proteins (extensins and proline-rich proteins) [PMID 2643477]. This reaction is catalyzed by peroxidase itself and efficiently consummates hydrogen peroxide. The other two baicalein specific peroxidases (peroxidase 2 and 3) remain soluble upon stress, hence act not as structural proteins but also efficiently detoxify hydrogen peroxide. The pathway is activated in a short time after exposure to stress. It was proposed that the constitutive presence of the peroxidases and the substrates, i.e. baicalein allow for such a rapid response as the peroxidases are not up-regulated under stress [PMID 10473572].

Steps:
1. baicalin + H2O => baicalein + D-glucopyranuronate (EC 3.2.1.167; RXN-11760)
   enzyme: "baicalin β-D-glucuronidase", encoded by Manes.01G029600, Manes.03G012600, Manes.06G044600, Manes.06G087500, Manes.14G083500, Manes.14G118800
2. baicalein + hydrogen peroxide => 6,7-dehydrobaicalein + 2 H2O (EC 1.11.1.7; RXN-14240)
   enzyme: baicalein peroxidase, encoded by Manes.10G006000

Genes (7): Manes.01G029600, Manes.03G012600, Manes.06G044600, Manes.06G087500, Manes.14G083500, Manes.14G118800, Manes.10G006000
